A KEGG organism pathway
Organism: Mongoliitalea daihaiensis (Prokaryotes > Bacteria > Bacteroidota > Mongoliitalea)
Derived from the reference map by orthology, which does not show that the pathway is active here.

[Reactions]
- 2-Oxo-2,3-dihydrofuran-5-acetate => 3-Oxoadipate. 2-Oxo-2,3-dihydrofuran-5-acetate + H2O <=> 3-Oxoadipate (R02991, EC 3.1.1.24). Catalysed by 3-oxoadipate enol-lactonase: IPZ59_07380, pcaD (IPZ59_19485).
- Cyclohexane-1-carboxylate => trans-4-Hydroxycyclohexanecarboxylate. Cyclohexane-1-carboxylate + 2 Reduced ferredoxin + Oxygen + 2 H+ <=> trans-4-Hydroxycyclohexanecarboxylate + 2 Oxidized ferredoxin + H2O (R13327, EC 1.14.15.40). Catalysed by 3-phenylpropionate/trans-cinnamate dioxygenase ferredoxin reductase component: IPZ59_19490; ferredoxin, 2Fe-2S: IPZ59_05370, IPZ59_19495, IPZ59_19735.
- 4-Hydroxy-2-oxopentanoate => Acetaldehyde + Pyruvate. Acetaldehyde + Pyruvate <=> 4-Hydroxy-2-oxopentanoate (R00750, EC 4.1.3.39). Catalysed by 4-hydroxy 2-oxovalerate aldolase: IPZ59_16940.
- 3-Oxoadipyl-CoA => Succinyl-CoA + Acetyl-CoA. Succinyl-CoA + Acetyl-CoA <=> CoA + 3-Oxoadipyl-CoA (R00829, EC 2.3.1.16, 2.3.1.174). Catalysed by acetyl-CoA acyltransferase: IPZ59_04770; 3-oxoadipyl-CoA thiolase: pcaF (IPZ59_19455).
- 3,4-Dihydroxybenzoate => 3-Carboxy-cis,cis-muconate. 3,4-Dihydroxybenzoate + Oxygen <=> 3-Carboxy-cis,cis-muconate (R01631, EC 1.13.11.3). Catalysed by protocatechuate 3,4-dioxygenase, alpha subunit: pcaG (IPZ59_19470); protocatechuate 3,4-dioxygenase, beta subunit: pcaH (IPZ59_19475).
- 3-Carboxy-cis,cis-muconate => 2-Carboxy-2,5-dihydro-5-oxofuran-2-acetate. 2-Carboxy-2,5-dihydro-5-oxofuran-2-acetate <=> 3-Carboxy-cis,cis-muconate (R03307, EC 5.5.1.2). Catalysed by 3-carboxy-cis,cis-muconate cycloisomerase: IPZ59_19450.
- 2-Carboxy-2,5-dihydro-5-oxofuran-2-acetate <=> 2-Oxo-2,3-dihydrofuran-5-acetate. 2-Carboxy-2,5-dihydro-5-oxofuran-2-acetate <=> 2-Oxo-2,3-dihydrofuran-5-acetate + CO2 (R03470, EC 4.1.1.44). Catalysed by 4-carboxymuconolactone decarboxylase: pcaC (IPZ59_19480).
- 3-Hydroxypimeloyl-CoA => 3-Oxopimeloyl-CoA. 3-Hydroxypimeloyl-CoA + NAD+ <=> 3-Oxopimeloyl-CoA + NADH + H+ (R05305, EC 1.1.1.35). Catalysed by 3-hydroxyacyl-CoA dehydrogenase: IPZ59_04760.
- 3-Oxopimeloyl-CoA => Glutaryl-CoA. 3-Oxopimeloyl-CoA + CoA <=> Glutaryl-CoA + Acetyl-CoA (R05586, EC 2.3.1.16). Catalysed by acetyl-CoA acyltransferase: IPZ59_04770.
- Glutaryl-CoA => Crotonoyl-CoA. Glutaryl-CoA + Electron-transferring flavoprotein <=> Crotonoyl-CoA + Reduced electron-transferring flavoprotein + CO2 (R02488, EC 1.3.8.6). Catalysed by glutaryl-CoA dehydrogenase: IPZ59_16505.
- (S)-3-Hydroxybutanoyl-CoA => Acetoacetyl-CoA. (S)-3-Hydroxybutanoyl-CoA + NADP+ <=> Acetoacetyl-CoA + NADPH + H+ (R01976, EC 1.1.1.157). Catalysed by 3-hydroxybutyryl-CoA dehydrogenase: IPZ59_13750, IPZ59_15790.
- Acetoacetyl-CoA => Acetyl-CoA. 2 Acetyl-CoA <=> CoA + Acetoacetyl-CoA (R00238, EC 2.3.1.16, 2.3.1.9). Catalysed by acetyl-CoA C-acetyltransferase: IPZ59_13945; acetyl-CoA acyltransferase: IPZ59_04770.

This pathway is Benzoate degradation - Mongoliitalea daihaiensis.
KEGG pathway mda00362
Class: Metabolism > Xenobiotics biodegradation and metabolism
